A KEGG organism pathway
Organism: Mycobacterium seoulense (Prokaryotes > Bacteria > Actinomycetota > Mycobacterium)
Genes are placed on KEGG's reference pathway by orthology. The organism may not use every step.

Reactions:
* Cholesterol => Cholest-4-en-3-one. Cholesterol + Oxygen <=> Cholest-4-en-3-one + Hydrogen peroxide (R01459, EC 1.1.3.6). Catalysed by cholesterol oxidase: choD (MSEO_49690).
* Cholest-4-en-3-one => Delta4-Dafachronic acid. Cholest-4-en-3-one + 6 Reduced ferredoxin + 6 H+ + 3 Oxygen <=> Delta4-Dafachronic acid + 6 Oxidized ferredoxin + 4 H2O (R11357, EC 1.14.15.29). Catalysed by cholest-4-en-3-one 26-monooxygenase: MSEO_14890, cyp125 (MSEO_08790), MSEO_34240, MSEO_47480.
* Androstenedione => Androsta-1,4-diene-3,17-dione. Androstenedione + Acceptor <=> Androsta-1,4-diene-3,17-dione + Reduced acceptor (R09884, EC 1.3.99.4). Catalysed by 3-oxosteroid 1-dehydrogenase: MSEO_13510, MSEO_12560, MSEO_32180, MSEO_34160.
* Androsta-1,4-diene-3,17-dione => 9alpha-Hydroxyandrosta-1,4-diene-3,17-dione. Androsta-1,4-diene-3,17-dione + 2 Reduced ferredoxin + 2 H+ + Oxygen <=> 9alpha-Hydroxyandrosta-1,4-diene-3,17-dione + 2 Oxidized ferredoxin + H2O (R09860, EC 1.14.15.30). Catalysed by 3-ketosteroid 9alpha-monooxygenase subunit A: MSEO_05640, MSEO_08800, MSEO_12570, kshA (MSEO_34070); 3-ketosteroid 9alpha-monooxygenase subunit B: hmp (MSEO_34590).
* 3-Hydroxy-9,10-secoandrosta-1,3,5(10)-triene-9,17-dione => 3,4-Dihydroxy-9,10-secoandrosta-1,3,5(10)-triene-9,17-dione. 3-Hydroxy-9,10-secoandrosta-1,3,5(10)-triene-9,17-dione + Reduced FMN + Oxygen <=> 3,4-Dihydroxy-9,10-secoandrosta-1,3,5(10)-triene-9,17-dione + FMN + H2O (R09819, EC 1.14.14.12). Catalysed by 3-hydroxy-9,10-secoandrosta-1,3,5(10)-triene-9,17-dione monooxygenase: MSEO_19980, MSEO_08780, MSEO_12720, MSEO_34570; 3-hydroxy-9,10-secoandrosta-1,3,5(10)-triene-9,17-dione monooxygenase reductase component: MSEO_34540.
* 3,4-Dihydroxy-9,10-secoandrosta-1,3,5(10)-triene-9,17-dione => 3-Hydroxy-5,9,17-trioxo-4,5:9,10-disecoandrosta-1(10),2-dien-4-oate. 3,4-Dihydroxy-9,10-secoandrosta-1,3,5(10)-triene-9,17-dione + Oxygen <=> 3-Hydroxy-5,9,17-trioxo-4,5:9,10-disecoandrosta-1(10),2-dien-4-oate (R04597, EC 1.13.11.25). Catalysed by 3,4-dihydroxy-9,10-secoandrosta-1,3,5(10)-triene-9,17-dione 4,5-dioxygenase: MSEO_12710, hsaC (MSEO_34550).
* 3-Hydroxy-5,9,17-trioxo-4,5:9,10-disecoandrosta-1(10),2-dien-4-oate => 3-[(3aS,4S,7aS)-7a-Methyl-1,5-dioxo-octahydro-1H-inden-4-yl]propanoate. 3-Hydroxy-5,9,17-trioxo-4,5:9,10-disecoandrosta-1(10),2-dien-4-oate + H2O <=> 3-[(3aS,4S,7aS)-7a-Methyl-1,5-dioxo-octahydro-1H-inden-4-yl]propanoate + (2Z,4Z)-2-Hydroxyhexa-2,4-dienoate (R09883, EC 3.7.1.17). Catalysed by 4,5:9,10-diseco-3-hydroxy-5,9,17-trioxoandrosta-1(10),2-diene-4-oate hydrolase: MSEO_27510, bphD (MSEO_34560).
* 3-[(3aS,4S,7aS)-7a-Methyl-1,5-dioxo-octahydro-1H-inden-4-yl]propanoate => 3-[(3aS,4S,7aS)-7a-Methyl-1,5-dioxo-octahydro-1H-inden-4-yl]propanoyl-CoA. ATP + 3-[(3aS,4S,7aS)-7a-Methyl-1,5-dioxo-octahydro-1H-inden-4-yl]propanoate + CoA <=> AMP + Diphosphate + 3-[(3aS,4S,7aS)-7a-Methyl-1,5-dioxo-octahydro-1H-inden-4-yl]propanoyl-CoA (R10769, EC 6.2.1.41). Catalysed by HIP---CoA ligase: MSEO_31260, fadD3 (MSEO_34450).
* Cholest-4-en-3-one => (25R)-3-Oxocholest-4-en-26-oate. Cholest-4-en-3-one + 6 Reduced [2Fe-2S] ferredoxin + 3 Oxygen <=> (25R)-3-Oxocholest-4-en-26-oate + 6 Oxidized [2Fe-2S] ferredoxin + 4 H2O (R11361, EC 1.14.15.28). Catalysed by cholest-4-en-3-one 26-monooxygenase: cyp142 (MSEO_33990).
* Cholesterol => Cholest-4-en-3-one. Cholesterol + NAD+ <=> Cholest-4-en-3-one + NADH + H+ (R09920, EC 1.1.1.145, 5.3.3.1). Catalysed by 3beta-hydroxy-Delta5-steroid dehydrogenase / steroid Delta-isomerase: MSEO_27010.
* 5alpha-Androstane-3,17-dione => Androstenedione. 5alpha-Androstane-3,17-dione + Acceptor <=> Androstenedione + Reduced acceptor (R01834, EC 1.3.99.5). Catalysed by 3-oxo-5alpha-steroid 4-dehydrogenase: MSEO_14010, MSEO_12700.
* 5-Androstene-3,17-dione <=> Androstenedione (R09955, EC 5.3.3.1). Catalysed by steroid Delta-isomerase: MSEO_27180, MSEO_33500, MSEO_34050.

Name of this pathway: Steroid degradation - Mycobacterium seoulense
KEGG pathway mseo00984
Class: Metabolism > Xenobiotics biodegradation and metabolism
